Organism: Zea mays
Source: MapMan bin assignment (PLAZA 5.0)

Genes assigned to this bin (1):
- LOC100217067 (uncharacterized LOC100217067)

MapMan bin: Protein biosynthesis > ribosome biogenesis > rRNA biosynthesis > post-transcriptional rRNA modification > methylation > C/D small nucleolar ribonucleoprotein (snoRNP) rRNA methylation complex > auxiliary assembly component NUFIP
Identifier: 17.1.1.2.1.5.5
Parent bin: Protein biosynthesis > ribosome biogenesis > rRNA biosynthesis > post-transcriptional rRNA modification > methylation > C/D small nucleolar ribonucleoprotein (snoRNP) rRNA methylation complex
